Wybutosine-tRNA(Phe) biosynthesis in Nothoprocta perdicaria

Class: tRNA modification. Proteins placed by automatic annotation (unreviewed entries).

Member: tRNA 4-demethylwyosine synthase (AdoMet-dependent) (EC 4.1.3.44). Genes: TYW1 (A0A8C7E9Q0)
  N(1)-methylguanosine(37) in tRNA(Phe) + pyruvate + S-adenosyl-L-methionine = 4-demethylwyosine(37) in tRNA(Phe) + 5'-deoxyadenosine + L-methionine + CO2 + H2O [RHEA:36347]
Member: tRNA(Phe) 7-[(3-amino-3-carboxypropyl)-4-demethylwyosine(37)-N(4)]-methyltransferase (EC 2.1.1.282). Genes: ENSNPEG00000002842.1 (A0A8C6YXF8)
  4-demethyl-7-[(3S)-3-amino-3-carboxypropyl]wyosine(37) in tRNA(Phe) + S-adenosyl-L-methionine = 7-[(3S)-3-amino-3-carboxypropyl]wyosine(37) in tRNA(Phe) + S-adenosyl-L-homocysteine + H(+) [RHEA:36635]
Member: tRNA(Phe) [7-(3-amino-3-carboxypropyl)wyosine(37)-O]-methyltransferase (EC 2.1.1.290); tRNA(Phe) {7-[3-amino-3-(methoxycarbonyl)propyl]wyosine(37)-N}-methoxycarbonyltransferase (EC 2.3.1.231). Genes: LCMT2 (A0A8C6ZJ05)
  7-[(3S)-3-amino-3-carboxypropyl]wyosine(37) in tRNA(Phe) + S-adenosyl-L-methionine = 7-[(3S)-(3-amino-3-methoxycarbonyl)propyl]wyosine(37) in tRNA(Phe) + S-adenosyl-L-homocysteine [RHEA:36903]
  7-[(3S)-(3-amino-3-methoxycarbonyl)propyl]wyosine(37) in tRNA(Phe) + S-adenosyl-L-methionine + CO2 = wybutosine(37) in tRNA(Phe) + S-adenosyl-L-homocysteine + 2 H(+) [RHEA:37119]
